Organism: Beta vulgaris subsp. vulgaris
Source: MapMan bin assignment (MapMan store resource 534)

Genes assigned to this bin (1):
- bv9_209690_gjej

MapMan bin: Protein homeostasis > ubiquitin-proteasome system > 26S proteasome > 19S regulatory particle > base subcomplex > regulatory component RPN1
Identifier: 19.2.5.2.1.7
Parent bin: Protein homeostasis > ubiquitin-proteasome system > 26S proteasome > 19S regulatory particle > base subcomplex
